Pathway: Tyrosine metabolism - Ovis canadensis (bighorn sheep)
KEGG pathway ocan00350
Organism: Ovis canadensis (bighorn sheep) (Eukaryotes > Animals > Mammals > Artiodactyla)
Projected from a reference pathway through KEGG orthologs, so not all of it need apply to this organism.
Only part of this genome's gene assignments is listed here.
Class: Metabolism > Amino acid metabolism

## Thyroid hormone biosynthesis, tyrosine => triiodothyronine/thyroxine (module M00043, complete in this genome)
(1) L-Tyrosine => 3-Iodo-L-tyrosine. Hydroiodic acid + 3-Iodo-L-tyrosine <=> Iodine + L-Tyrosine (R03539, EC 1.11.1.8). Catalysed by thyroid peroxidase: TPO (138432507).
(2) 3-Iodo-L-tyrosine => 3,5-Diiodo-L-tyrosine. Hydroiodic acid + 3,5-Diiodo-L-tyrosine <=> 3-Iodo-L-tyrosine + Iodine (R03973, EC 1.11.1.8). Catalysed by thyroid peroxidase: TPO.
(3) 3,5-Diiodo-L-tyrosine => Triiodothyronine. 3-Iodo-L-tyrosine + 3,5-Diiodo-L-tyrosine + Hydrogen peroxide <=> Triiodothyronine + Dehydroalanine + 2 H2O (R03953, EC 1.11.1.8). Catalysed by thyroid peroxidase: TPO.
(4) From the product of step 2: 3,5-Diiodo-L-tyrosine => Thyroxine. 2 3,5-Diiodo-L-tyrosine + Hydrogen peroxide <=> Thyroxine + Dehydroalanine + 2 H2O (R03208, EC 1.11.1.8). Catalysed by thyroid peroxidase: TPO.

## Catecholamine biosynthesis, tyrosine => dopamine => noradrenaline => adrenaline (module M00042, complete in this genome)
(1) L-Tyrosine => 3,4-Dihydroxy-L-phenylalanine. Tetrahydrobiopterin + L-Tyrosine + Oxygen <=> 3,4-Dihydroxy-L-phenylalanine + Dihydrobiopterin + H2O (R01815, EC 1.14.16.2). Catalysed by tyrosine 3-monooxygenase: TH (138426840).
(2) 3,4-Dihydroxy-L-phenylalanine => Dopamine. 3,4-Dihydroxy-L-phenylalanine <=> Dopamine + CO2 (R02080, EC 4.1.1.28). Catalysed by aromatic-L-amino-acid/L-tryptophan decarboxylase: DDC (138439086).
(3) Dopamine => L-Noradrenaline. Dopamine + 2 Ascorbate + Oxygen <=> L-Noradrenaline + 2 Monodehydroascorbate + H2O (R02535, EC 1.14.17.1). Catalysed by dopamine beta-monooxygenase: DBH (138435346).
(4) L-Noradrenaline => L-Adrenaline. S-Adenosyl-L-methionine + L-Noradrenaline <=> S-Adenosyl-L-homocysteine + L-Adrenaline (R02533, EC 2.1.1.28). Catalysed by phenylethanolamine N-methyltransferase: PNMT (138414696).

## Tyrosine degradation, tyrosine => homogentisate (module M00044, partly present)
(1) L-Tyrosine => 3-(4-Hydroxyphenyl)pyruvate. L-Tyrosine + 2-Oxoglutarate <=> 3-(4-Hydroxyphenyl)pyruvate + L-Glutamate (R00734, EC 2.6.1.1, 2.6.1.5). Catalysed by tyrosine aminotransferase: TAT (138418082); aspartate aminotransferase, mitochondrial: GOT2 (138419826). Alternatively: L-Tyrosine + H2O + Oxygen <=> 3-(4-Hydroxyphenyl)pyruvate + Ammonia + Hydrogen peroxide (R00729, EC 1.4.3.2). Catalysed by L-amino-acid oxidase: IL4I1 (138419096), 138432985.
(2) 3-(4-Hydroxyphenyl)pyruvate => Homogentisate. Reaction R02521.
(3) Homogentisate => 4-Maleylacetoacetate. Homogentisate + Oxygen <=> 4-Maleylacetoacetate (R02519, EC 1.13.11.5). Catalysed by homogentisate 1,2-dioxygenase: HGD (138421109).
(4) 4-Maleylacetoacetate <=> 4-Fumarylacetoacetate (R03181, EC 5.2.1.2). Catalysed by maleylacetoacetate isomerase: GSTZ1 (138443931).
(5) 4-Fumarylacetoacetate => Acetoacetate + Fumarate. Acetoacetate + Fumarate <=> 4-Fumarylacetoacetate + H2O (R01364, EC 3.7.1.2). Catalysed by fumarylacetoacetase: FAH (138423272).

## Further reactions
3,4-Dihydroxyphenylacetaldehyde => 3,4-Dihydroxyphenylacetate. 3,4-Dihydroxyphenylacetaldehyde + NAD+ + H2O <=> 3,4-Dihydroxyphenylacetate + NADH + H+ (R03300, EC 1.2.1.5). Catalysed by aldehyde dehydrogenase (NAD(P)+): 138426765, ALDH3B1 (138426767), ALDH3A1 (138447538).
3,4-Dihydroxyphenylacetate => Homovanillate. S-Adenosyl-L-methionine + 3,4-Dihydroxyphenylacetate <=> S-Adenosyl-L-homocysteine + Homovanillate (R03304, EC 2.1.1.6). Catalysed by catechol O-methyltransferase: TOMT (138420329), COMT (138422905).
3,4-Dihydroxyphenylacetaldehyde => 3,4-Dihydroxyphenylacetate. 3,4-Dihydroxyphenylacetaldehyde + NADP+ + H2O <=> 3,4-Dihydroxyphenylacetate + NADPH + H+ (R03302, EC 1.2.1.5). Catalysed by aldehyde dehydrogenase (NAD(P)+): 138426765, ALDH3B1, ALDH3A1.
L-Dopachrome <=> 5,6-Dihydroxyindole-2-carboxylate (R03673, EC 5.3.3.12). Catalysed by dopachrome tautomerase: DCT (138446809).
5,6-Dihydroxyindole-2-carboxylate => 5,6-Indolequinone-2-carboxylic acid. 2 5,6-Dihydroxyindole-2-carboxylate + Oxygen <=> 2 5,6-Indolequinone-2-carboxylic acid + 2 H2O (R08965, EC 1.14.18.-). Catalysed by tyrosinase-related protein 1: TYRP1 (138434575).
L-Tyrosine => Tyramine. L-Tyrosine <=> Tyramine + CO2 (R00736, EC 4.1.1.28). Catalysed by aromatic-L-amino-acid/L-tryptophan decarboxylase: DDC.
Tyramine => 4-Hydroxyphenylacetaldehyde. Tyramine + H2O + Oxygen <=> 4-Hydroxyphenylacetaldehyde + Ammonia + Hydrogen peroxide (R02382, EC 1.4.3.4). Catalysed by monoamine oxidase: MAOB (138930211).
4-Hydroxyphenylacetaldehyde <=> 4-Hydroxyphenylacetate. 4-Hydroxyphenylacetaldehyde + NAD+ + H2O <=> 4-Hydroxyphenylacetate + NADH + H+ (R02695, EC 1.2.1.5). Catalysed by aldehyde dehydrogenase (NAD(P)+): 138426765, ALDH3B1, ALDH3A1.
3-Fumarylpyruvate => Pyruvate + Fumarate. 3-Fumarylpyruvate + H2O <=> Fumarate + Pyruvate (R01085, EC 3.7.1.5). Catalysed by acylpyruvate hydrolase: FAHD1 (138429235).
4-Hydroxyphenylacetaldehyde <=> 4-Hydroxyphenylacetate. 4-Hydroxyphenylacetaldehyde + NADP+ + H2O <=> 4-Hydroxyphenylacetate + NADPH + H+ (R02697, EC 1.2.1.5). Catalysed by aldehyde dehydrogenase (NAD(P)+): 138426765, ALDH3B1, ALDH3A1.
3-(4-Hydroxyphenyl)pyruvate <=> 2-Hydroxy-3-(4-hydroxyphenyl)propenoate (R03342, EC 5.3.2.1). Catalysed by phenylpyruvate tautomerase: MIF (138422837).
Dopamine => 3,4-Dihydroxyphenylacetaldehyde. Dopamine + H2O + Oxygen <=> 3,4-Dihydroxyphenylacetaldehyde + Ammonia + Hydrogen peroxide (R04300, EC 1.4.3.4). Catalysed by monoamine oxidase: MAOB.
Dopamine => 3-Methoxytyramine. S-Adenosyl-L-methionine + Dopamine <=> S-Adenosyl-L-homocysteine + 3-Methoxytyramine (R04301, EC 2.1.1.6). Catalysed by catechol O-methyltransferase: TOMT, COMT.
3-Methoxytyramine => 3-Methoxy-4-hydroxyphenylacetaldehyde. 3-Methoxytyramine + H2O + Oxygen <=> 3-Methoxy-4-hydroxyphenylacetaldehyde + Hydrogen peroxide + Ammonia (R04890, EC 1.4.3.4). Catalysed by monoamine oxidase: MAOB.
3-Methoxy-4-hydroxyphenylacetaldehyde => Homovanillate. 3-Methoxy-4-hydroxyphenylacetaldehyde + NAD+ + H2O <=> Homovanillate + NADH + H+ (R04888, EC 1.2.1.5). Catalysed by aldehyde dehydrogenase (NAD(P)+): 138426765, ALDH3B1, ALDH3A1.
3-Methoxy-4-hydroxyphenylacetaldehyde => Homovanillate. 3-Methoxy-4-hydroxyphenylacetaldehyde + NADP+ + H2O <=> Homovanillate + NADPH + H+ (R04889, EC 1.2.1.5). Catalysed by aldehyde dehydrogenase (NAD(P)+): 138426765, ALDH3B1, ALDH3A1.
L-Noradrenaline => 3,4-Dihydroxymandelaldehyde. L-Noradrenaline + H2O + Oxygen <=> 3,4-Dihydroxymandelaldehyde + Ammonia + Hydrogen peroxide (R02532, EC 1.4.3.4). Catalysed by monoamine oxidase: MAOB.
3,4-Dihydroxymandelaldehyde <=> 3,4-Dihydroxymandelate. 3,4-Dihydroxymandelaldehyde + NAD+ + H2O <=> 3,4-Dihydroxymandelate + NADH + H+ (R04882, EC 1.2.1.5). Catalysed by aldehyde dehydrogenase (NAD(P)+): 138426765, ALDH3B1, ALDH3A1.
3,4-Dihydroxymandelate <=> 3-Methoxy-4-hydroxymandelate. S-Adenosyl-L-methionine + 3,4-Dihydroxymandelate <=> S-Adenosyl-L-homocysteine + 3-Methoxy-4-hydroxymandelate (R04887, EC 2.1.1.6). Catalysed by catechol O-methyltransferase: TOMT, COMT.
3,4-Dihydroxymandelaldehyde <=> 3,4-Dihydroxymandelate. 3,4-Dihydroxymandelaldehyde + NADP+ + H2O <=> 3,4-Dihydroxymandelate + NADPH + H+ (R04883, EC 1.2.1.5). Catalysed by aldehyde dehydrogenase (NAD(P)+): 138426765, ALDH3B1, ALDH3A1.
L-Noradrenaline => L-Normetanephrine. S-Adenosyl-L-methionine + L-Noradrenaline <=> S-Adenosyl-L-homocysteine + L-Normetanephrine (R02534, EC 2.1.1.6). Catalysed by catechol O-methyltransferase: TOMT, COMT.
L-Normetanephrine => 3-Methoxy-4-hydroxyphenylglycolaldehyde. L-Normetanephrine + H2O + Oxygen <=> 3-Methoxy-4-hydroxyphenylglycolaldehyde + Ammonia + Hydrogen peroxide (R04893, EC 1.4.3.4). Catalysed by monoamine oxidase: MAOB.
3-Methoxy-4-hydroxyphenylglycolaldehyde => 3-Methoxy-4-hydroxymandelate. 3-Methoxy-4-hydroxyphenylglycolaldehyde + NAD+ + H2O <=> 3-Methoxy-4-hydroxymandelate + NADH + H+ (R04891, EC 1.2.1.5). Catalysed by aldehyde dehydrogenase (NAD(P)+): 138426765, ALDH3B1, ALDH3A1.
3-Methoxy-4-hydroxyphenylglycolaldehyde => 3-Methoxy-4-hydroxymandelate. 3-Methoxy-4-hydroxyphenylglycolaldehyde + NADP+ + H2O <=> 3-Methoxy-4-hydroxymandelate + NADPH + H+ (R04892, EC 1.2.1.5). Catalysed by aldehyde dehydrogenase (NAD(P)+): 138426765, ALDH3B1, ALDH3A1.
L-Adrenaline => 3,4-Dihydroxymandelaldehyde. L-Adrenaline + H2O + Oxygen <=> 3,4-Dihydroxymandelaldehyde + Methylamine + Hydrogen peroxide (R02919, EC 1.4.3.4). Catalysed by monoamine oxidase: MAOB.
L-Adrenaline => L-Metanephrine. S-Adenosyl-L-methionine + L-Adrenaline <=> S-Adenosyl-L-homocysteine + L-Metanephrine (R02920, EC 2.1.1.6). Catalysed by catechol O-methyltransferase: TOMT, COMT.
L-Metanephrine => 3-Methoxy-4-hydroxyphenylglycolaldehyde. L-Metanephrine + H2O + Oxygen <=> 3-Methoxy-4-hydroxyphenylglycolaldehyde + Hydrogen peroxide + Methylamine (R04894, EC 1.4.3.4). Catalysed by monoamine oxidase: MAOB.
3,4-Dihydroxyphenylethyleneglycol <=> 3,4-Dihydroxymandelaldehyde. 3,4-Dihydroxyphenylethyleneglycol + NAD+ <=> 3,4-Dihydroxymandelaldehyde + NADH + H+ (R04880, EC 1.1.1.1). Catalysed by S-(hydroxymethyl)glutathione dehydrogenase / alcohol dehydrogenase: 138442399.
3,4-Dihydroxyphenylethyleneglycol => 3-Methoxy-4-hydroxyphenylethyleneglycol. S-Adenosyl-L-methionine + 3,4-Dihydroxyphenylethyleneglycol <=> S-Adenosyl-L-homocysteine + 3-Methoxy-4-hydroxyphenylethyleneglycol (R04881, EC 2.1.1.6). Catalysed by catechol O-methyltransferase: TOMT, COMT.

## Modules complete in this genome
Thyroid hormone biosynthesis, tyrosine => triiodothyronine/thyroxine (M00043)
Catecholamine biosynthesis, tyrosine => dopamine => noradrenaline => adrenaline (M00042)
